Target: hsa-miR-144-3p
Organism: Homo sapiens
Evidence: text mining, prediction, high-throughput screens or automatic expansion of pathway diagrams; not curated as such by hand
Identifier: MIMAT0000436

Text-mined or predicted regulation:
1. FOSB+JUN complex induces transcription of hsa-miR-144-3p [ExTRI; PMID 23546882]
2. FOSB+JUNB complex induces transcription of hsa-miR-144-3p [ExTRI; PMID 23546882]
3. FOSB+JUND complex induces transcription of hsa-miR-144-3p [ExTRI; PMID 23546882]
4. FOSL1+JUN complex induces transcription of hsa-miR-144-3p [ExTRI; PMID 23546882]
5. FOSL1+JUNB complex induces transcription of hsa-miR-144-3p [ExTRI; PMID 23546882]
6. FOSL1+JUND complex induces transcription of hsa-miR-144-3p [ExTRI; PMID 23546882]
7. FOSL2+JUN complex induces transcription of hsa-miR-144-3p [ExTRI; PMID 23546882]
8. FOSL2+JUNB complex induces transcription of hsa-miR-144-3p [ExTRI; PMID 23546882]
9. FOSL2+JUND complex induces transcription of hsa-miR-144-3p [ExTRI; PMID 23546882]
10. FOS+JUN complex induces transcription of hsa-miR-144-3p [ExTRI; PMID 23546882]
11. FOS+JUNB complex induces transcription of hsa-miR-144-3p [ExTRI; PMID 23546882]
12. FOS+JUND complex induces transcription of hsa-miR-144-3p [ExTRI; PMID 23546882]
13. JUN complex induces transcription of hsa-miR-144-3p [ExTRI; PMID 23546882]
14. JUNB complex induces transcription of hsa-miR-144-3p [ExTRI; PMID 23546882]
15. JUNB+JUND complex induces transcription of hsa-miR-144-3p [ExTRI; PMID 23546882]
16. JUND complex induces transcription of hsa-miR-144-3p [ExTRI; PMID 23546882]
17. JUN+JUNB complex induces transcription of hsa-miR-144-3p [ExTRI; PMID 23546882]
18. JUN+JUND complex induces transcription of hsa-miR-144-3p [ExTRI; PMID 23546882]
19. Transcription factors without a cited paper, each regulates transcription of hsa-miR-144-3p: GATA2 [ENCODE]